One subsystem of EMBL GEMs Photobacterium kishitanii ATCC BAA 1194, a genome-scale metabolic model of Photobacterium kishitanii ATCC BAA 1194: 175 reactions and 83 genes.
The model file names no subsystems; reactions are grouped by the subsystem or pathway that their identifiers have in BiGG, VMH, KEGG or MetaCyc, so a group may be only a fragment of its pathway.

- 1,2-Diacyl-sn-glycerol (dioctadec-11-enoyl, n-C18:1) [periplasm] -> 1,2-Diacyl-sn-glycerol (dioctadec-11-enoyl, n-C18:1) [cytosol]. 1,2 diacylglycerol transport via flipping (periplasm to cytoplasm, n-C18:1), no gene assigned.
- 2-dodecanoyl-sn-glycerol 3-phosphate [periplasm] -> 2-dodecanoyl-sn-glycerol 3-phosphate [cytosol]. 2-Acyl-sn-glycero-3-phosphatidate (n-C12:0) transporter via facilitated diffusion (periplasm), no gene assigned.
- 2-tetradecanoyl-sn-glycerol 3-phosphate [periplasm] -> 2-tetradecanoyl-sn-glycerol 3-phosphate [cytosol]. 2-Acyl-sn-glycero-3-phosphatidate (n-C14:0) transporter via facilitated diffusion (periplasm), no gene assigned.
- 2-tetradec-7-enoyl-sn-glycerol 3-phosphate [periplasm] -> 2-tetradec-7-enoyl-sn-glycerol 3-phosphate [cytosol]. 2-Acyl-sn-glycero-3-phosphatidate (n-C14:1) transporter via facilitated diffusion (periplasm), no gene assigned.
- 2-hexadecanoyl-sn-glycerol 3-phosphate [periplasm] -> 2-hexadecanoyl-sn-glycerol 3-phosphate [cytosol]. 2-Acyl-sn-glycero-3-phosphatidate (n-C16:0) transporter via facilitated diffusion (periplasm), no gene assigned.
- 2-hexadec-9-enoyl-sn-glycerol 3-phosphate [periplasm] -> 2-hexadec-9-enoyl-sn-glycerol 3-phosphate [cytosol]. 2-Acyl-sn-glycero-3-phosphatidate (n-C16:1) transporter via facilitated diffusion (periplasm), no gene assigned.
- 2-octadecanoyl-sn-glycerol 3-phosphate [periplasm] -> 2-octadecanoyl-sn-glycerol 3-phosphate [cytosol]. 2-Acyl-sn-glycero-3-phosphatidate (n-C18:0) transporter via facilitated diffusion (periplasm), no gene assigned.
- 2-octadec-11-enoyl-sn-glycerol 3-phosphate [periplasm] -> 2-octadec-11-enoyl-sn-glycerol 3-phosphate [cytosol]. 2-Acyl-sn-glycero-3-phosphatidate (n-C18:1) transporter via facilitated diffusion (periplasm), no gene assigned.
- 2-Acyl-sn-glycero-3-phosphoethanolamine (n-C12:0) [periplasm] -> 2-Acyl-sn-glycero-3-phosphoethanolamine (n-C12:0) [cytosol]. 2-Acyl-sn-glycero-3-phosphoethanolamine (n-C12:0) transporter via facilitated diffusion (periplasm), no gene assigned.
- 2-Acyl-sn-glycero-3-phosphoethanolamine (n-C14:0) [periplasm] -> 2-Acyl-sn-glycero-3-phosphoethanolamine (n-C14:0) [cytosol]. 2-Acyl-sn-glycero-3-phosphoethanolamine (n-C14:0) transporter via facilitated diffusion (periplasm), no gene assigned.
- 2-Acyl-sn-glycero-3-phosphoethanolamine (n-C14:1) [periplasm] -> 2-Acyl-sn-glycero-3-phosphoethanolamine (n-C14:1) [cytosol]. 2-Acyl-sn-glycero-3-phosphoethanolamine (n-C14:1) transporter via facilitated diffusion (periplasm), no gene assigned.
- 2-Acyl-sn-glycero-3-phosphoethanolamine (n-C16:0) [periplasm] -> 2-Acyl-sn-glycero-3-phosphoethanolamine (n-C16:0) [cytosol]. 2-Acyl-sn-glycero-3-phosphoethanolamine (n-C16:0) transporter via facilitated diffusion (periplasm), no gene assigned.
- 2-Acyl-sn-glycero-3-phosphoethanolamine (n-C16:1) [periplasm] -> 2-Acyl-sn-glycero-3-phosphoethanolamine (n-C16:1) [cytosol]. 2-Acyl-sn-glycero-3-phosphoethanolamine (n-C16:1) transporter via facilitated diffusion (periplasm), no gene assigned.
- 2-Acyl-sn-glycero-3-phosphoethanolamine (n-C18:0) [periplasm] -> 2-Acyl-sn-glycero-3-phosphoethanolamine (n-C18:0) [cytosol]. 2-Acyl-sn-glycero-3-phosphoethanolamine (n-C18:0) transporter via facilitated diffusion (periplasm), no gene assigned.
- 2-Acyl-sn-glycero-3-phosphoethanolamine (n-C18:1) [periplasm] -> 2-Acyl-sn-glycero-3-phosphoethanolamine (n-C18:1) [cytosol]. 2-Acyl-sn-glycero-3-phosphoethanolamine (n-C18:1) transporter via facilitated diffusion (periplasm), no gene assigned.
- 2-Acyl-sn-glycero-3-phosphoglycerol (n-C12:0) [periplasm] -> 2-Acyl-sn-glycero-3-phosphoglycerol (n-C12:0) [cytosol]. 2-Acyl-sn-glycero-3-phosphoglycerol (n-C12:0) transporter via facilitated diffusion (periplasm), no gene assigned.
- 2-Acyl-sn-glycero-3-phosphoglycerol (n-C14:0) [periplasm] -> 2-Acyl-sn-glycero-3-phosphoglycerol (n-C14:0) [cytosol]. 2-Acyl-sn-glycero-3-phosphoglycerol (n-C14:0) transporter via facilitated diffusion (periplasm), no gene assigned.
- 2-Acyl-sn-glycero-3-phosphoglycerol (n-C14:1) [periplasm] -> 2-Acyl-sn-glycero-3-phosphoglycerol (n-C14:1) [cytosol]. 2-Acyl-sn-glycero-3-phosphoglycerol (n-C14:1) transporter via facilitated diffusion (periplasm), no gene assigned.
- 2-Acyl-sn-glycero-3-phosphoglycerol (n-C16:0) [periplasm] -> 2-Acyl-sn-glycero-3-phosphoglycerol (n-C16:0) [cytosol]. 2-Acyl-sn-glycero-3-phosphoglycerol (n-C16:0) transporter via facilitated diffusion (periplasm), no gene assigned.
- 2-Acyl-sn-glycero-3-phosphoglycerol (n-C16:1) [periplasm] -> 2-Acyl-sn-glycero-3-phosphoglycerol (n-C16:1) [cytosol]. 2-Acyl-sn-glycero-3-phosphoglycerol (n-C16:1) transporter via facilitated diffusion (periplasm), no gene assigned.
- 2-Acyl-sn-glycero-3-phosphoglycerol (n-C18:0) [periplasm] -> 2-Acyl-sn-glycero-3-phosphoglycerol (n-C18:0) [cytosol]. 2-Acyl-sn-glycero-3-phosphoglycerol (n-C18:0) transporter via facilitated diffusion (periplasm), no gene assigned.
- 2-Acyl-sn-glycero-3-phosphoglycerol (n-C18:1) [periplasm] -> 2-Acyl-sn-glycero-3-phosphoglycerol (n-C18:1) [cytosol]. 2-Acyl-sn-glycero-3-phosphoglycerol (n-C18:1) transporter via facilitated diffusion (periplasm), no gene assigned.
- H+ [periplasm] + 4-Hydroxyphenylacetate [periplasm] -> H+ [cytosol] + 4-Hydroxyphenylacetate [cytosol]. 4 hydroxyphenylacetate transport in via proton symport periplasm, encoded by WP_045041710.1.
- Acetaldehyde [periplasm] <-> Acetaldehyde [cytosol]. Acetaldehyde reversible transport (periplasm), spontaneous (no gene).
- Phosphoenolpyruvate [cytosol] + N-Acetyl-D-glucosamine [periplasm] -> N-Acetyl-D-glucosamine 6-phosphate [cytosol] + Pyruvate [cytosol]. N-Acetyl-D-glucosamine transport via PEP:Pyr PTS  (periplasm), encoded by (WP_045042662.1 and WP_045044315.1) or (crr and WP_045041132.1 and WP_045042662.1) or (WP_045042041.1 and WP_045042662.1 and WP_045042663.1) or (crr and WP_045041132.1 and WP_045042662.1 and WP_045042663.1).
- N-Acetylneuraminate [periplasm] + H+ [periplasm] -> N-Acetylneuraminate [cytosol] + H+ [cytosol]. N-acetylneuraminate proton symport (periplasm), no gene assigned.
- O-Acetyl-L-serine [cytosol] -> O-Acetyl-L-serine [periplasm]. O-Acetyl-L-serine export via facilitated transport, encoded by WP_045045883.1.
- Adenine [periplasm] + H+ [periplasm] <-> Adenine [cytosol] + H+ [cytosol]. Adenine transport via proton symport (reversible) (periplasm), encoded by WP_045042387.1 or WP_045042678.1.
- Adenosine [periplasm] + H+ [periplasm] <-> Adenosine [cytosol] + H+ [cytosol]. Adenosine transport in via proton symport (periplasm), encoded by WP_045043922.1.
- L-Alanine [periplasm] + Sodium [periplasm] -> L-Alanine [cytosol] + Sodium [cytosol]. L-alanine transport in via sodium symport (periplasm), encoded by WP_045045109.1.
- Allantoin [periplasm] + H+ [periplasm] <-> Allantoin [cytosol] + H+ [cytosol]. Allantoin transport in via proton symport (periplasm), no gene assigned.
- L-Arabinose [cytosol] + H+ [periplasm] -> H+ [cytosol] + L-Arabinose [periplasm]. L-arabinose transport via proton antiport (periplasm), encoded by WP_045045088.1.
- Phosphoenolpyruvate [cytosol] + Arbutin [periplasm] -> Arbutin 6-phosphate [cytosol] + Pyruvate [cytosol]. Arbutin transport via PEP:Pyr PTS (periplasm), no gene assigned.
- Agmatine [cytosol] + L-Arginine [periplasm] <-> L-Arginine [cytosol] + Agmatine [periplasm]. Arginine/agmatine antiport (periplasm), encoded by WP_036788987.1.
- Ornithine [cytosol] + L-Arginine [periplasm] <-> L-Arginine [cytosol] + Ornithine [periplasm]. Arginine/ornithine antiporter (periplasm), encoded by WP_045041934.1.
- Ornithine [cytosol] + Putrescine [periplasm] <-> Putrescine [cytosol] + Ornithine [periplasm]. Putrescine/ornithine antiporter (periplasm), encoded by potE.
- Arsenite [cytosol] + Sodium [periplasm] -> Sodium [cytosol] + Arsenite [periplasm]. Arsenite transporter via sodium antiport (periplasm), encoded by WP_045041819.1.
- L-Aspartate [periplasm] + 3 H+ [periplasm] -> L-Aspartate [cytosol] + 3 H+ [cytosol]. L-asparate transport via proton symport (3 H) (periplasm), encoded by PPBDW_RS14415 or PPBDW_RS05470.
- L-Aspartate [periplasm] + H+ [periplasm] -> L-Aspartate [cytosol] + H+ [cytosol]. L-aspartate transport in via proton symport (periplasm), encoded by WP_045043971.1 or WP_080895312.1.
- Phosphoenolpyruvate [cytosol] + Cellobiose [extracellular space] -> Pyruvate [cytosol] + 6pgg c [cytosol]. Cellobiose transport via PEPPyr PTS, no gene assigned.
- ATP [cytosol] + H2O [cytosol] + Cys-Gly [periplasm] -> ADP [cytosol] + Cys-Gly [cytosol] + H+ [cytosol] + Phosphate [cytosol]. L-Cysteinylglycine (Cys-Gly) transport via ABC system (periplasm), no gene assigned.
- Phosphoenolpyruvate [cytosol] + N,N'-diacetylchitobiose [periplasm] -> Diacetylchitobiose-6-phosphate [cytosol] + Pyruvate [cytosol]. Chitobiose transport via PEP:Pyr PTS (periplasm), encoded by WP_045042663.1.
- CO2 [periplasm] <-> CO2 [cytosol]. CO2 transporter via diffusion (periplasm), spontaneous (no gene).
- Cytosine [periplasm] + H+ [periplasm] -> Cytosine [cytosol] + H+ [cytosol]. Cytosine transport in via proton symport (periplasm), encoded by WP_045043977.1.
- Cyanate [periplasm] + H+ [periplasm] -> Cyanate [cytosol] + H+ [cytosol]. Cyanate transport via proton symport (periplasm), encoded by WP_045041914.1 or WP_045044669.1.
- ATP [cytosol] + L-Cysteine [cytosol] + H2O [cytosol] -> ADP [cytosol] + H+ [cytosol] + Phosphate [cytosol] + L-Cysteine [periplasm]. L-cysteine export via ABC system (cytoplasm to periplasm) (EC 3.6.3.21), encoded by WP_045042853.1 and WP_045044889.1.
- L-Cysteine [cytosol] -> L-Cysteine [periplasm]. L-cysteine export via facilitated transport, encoded by WP_045045883.1.
- Cytidine [periplasm] + H+ [periplasm] <-> Cytidine [cytosol] + H+ [cytosol]. Cytidine transport in via proton symport (periplasm), encoded by WP_045043922.1.
- Deoxyadenosine [periplasm] + H+ [periplasm] -> Deoxyadenosine [cytosol] + H+ [cytosol]. Deoxyadenosine transport in via proton symport (periplasm), encoded by WP_045043922.1.
- ATP [cytosol] + H2O [cytosol] + Meso-2,6-Diaminoheptanedioate [periplasm] -> Meso-2,6-Diaminoheptanedioate [cytosol] + ADP [cytosol] + H+ [cytosol] + Phosphate [cytosol]. M-diaminopimelic acid ABC transport (periplasm), no gene assigned.
- Deoxycytidine [periplasm] + H+ [periplasm] -> Deoxycytidine [cytosol] + H+ [cytosol]. Deoxycytidine transport in via proton symport (periplasm), encoded by WP_045043922.1.
- H+ [periplasm] + D-Lactate [periplasm] <-> H+ [cytosol] + D-Lactate [cytosol]. D-lactate transport via proton symport (periplasm), encoded by WP_045044399.1.
- H+ [periplasm] + Deoxyribose [periplasm] <-> H+ [cytosol] + Deoxyribose [cytosol]. Deoxy D ribose transport via proton symport periplasm, encoded by WP_045045761.1.
- Deoxyuridine [periplasm] + H+ [periplasm] -> Deoxyuridine [cytosol] + H+ [cytosol]. Deoxyuridine transport in via proton symport (periplasm), encoded by WP_045043922.1.
- Ethanol [periplasm] <-> Ethanol [cytosol]. Ethanol reversible transport via diffusion (periplasm), spontaneous (no gene).
- 2 Phosphate [cytosol] + D-Fructose 6-phosphate [periplasm] -> D-Fructose 6-phosphate [cytosol] + 2 Phosphate [periplasm]. Fructose-6-phosphate transport via phosphate antiport (periplasm), encoded by uhpT.
- Formaldehyde [periplasm] <-> Formaldehyde [cytosol]. Formaldehyde transport via diffusion (periplasm), spontaneous (no gene).
- GTP [cytosol] + H2O [cytosol] + Fe2+ [periplasm] -> Fe2+ [cytosol] + GDP [cytosol] + H+ [cytosol] + Phosphate [cytosol]. Iron (II) transport via ABC system (GTP) (periplasm), encoded by ychF.
- GTP [cytosol] + H2O [cytosol] + Fe3+ [periplasm] -> Fe3+ [cytosol] + GDP [cytosol] + H+ [cytosol] + Phosphate [cytosol]. Iron (III) transport via ABC system (GTP) (periplasm), encoded by ychF.
- ATP [cytosol] + Enterochelin [cytosol] + H2O [cytosol] -> ADP [cytosol] + H+ [cytosol] + Phosphate [cytosol] + Enterochelin [periplasm]. Enterochelin transport2 via ABC system periplasm, encoded by WP_045043997.1.
- Phosphoenolpyruvate [cytosol] + D-Fructose [periplasm] -> D-Fructose 1-phosphate [cytosol] + Pyruvate [cytosol]. D-fructose transport via PEP:Pyr PTS (periplasm), encoded by (WP_045042662.1 and WP_045044434.1 and WP_045044435.1) or (WP_045042662.1 and WP_045042663.1 and WP_045044434.1 and WP_045044435.1).
- Fumarate [periplasm] + 3 H+ [periplasm] -> Fumarate [cytosol] + 3 H+ [cytosol]. Fumarate transport via proton symport (3 H) (periplasm), encoded by PPBDW_RS14415 or PPBDW_RS05470 or WP_045043635.1.
- Succinate [cytosol] + Fumarate [periplasm] <-> Fumarate [cytosol] + Succinate [periplasm]. Succinate:fumarate antiporter (periplasm), encoded by PPBDW_RS14415 or PPBDW_RS05470 or WP_045043635.1.
- 3 H+ [periplasm] + Succinate [periplasm] -> 3 H+ [cytosol] + Succinate [cytosol]. Succintate transport via proton symport (3 H) (periplasm), encoded by PPBDW_RS14415 or PPBDW_RS05470.
- ATP [cytosol] + H2O [cytosol] + Sn-Glycero-3-phosphocholine [periplasm] -> ADP [cytosol] + Sn-Glycero-3-phosphocholine [cytosol] + H+ [cytosol] + Phosphate [cytosol]. Sn-glycerol-3-phosphocholine transport via ABC system (periplasm), no gene assigned.
- ATP [cytosol] + H2O [cytosol] + Sn-Glycero-3-phospho-1-inositol [periplasm] -> ADP [cytosol] + Sn-Glycero-3-phospho-1-inositol [cytosol] + H+ [cytosol] + Phosphate [cytosol]. Sn-glycerol-3-phosphoethanolamine transport via ABC system (periplasm), no gene assigned.
- ATP [cytosol] + H2O [cytosol] + Glycerophosphoserine [periplasm] -> ADP [cytosol] + Glycerophosphoserine [cytosol] + H+ [cytosol] + Phosphate [cytosol]. Sn-glycerol-3-phosphoserine transport via ABC system (periplasm), no gene assigned.
- 2 Phosphate [cytosol] + D-Glucose 6-phosphate [periplasm] -> D-Glucose 6-phosphate [cytosol] + 2 Phosphate [periplasm]. Glucose-6-phosphate transport via phosphate antiport (periplasm), encoded by uhpT.
- Phosphoenolpyruvate [cytosol] + Galactitol [periplasm] -> Galactitol 1-phosphate [cytosol] + Pyruvate [cytosol]. Galactitol transport via PEP:Pyr PTS (periplasm), no gene assigned.
- 2 Phosphate [cytosol] + D-Glucosamine 6-phosphate [periplasm] -> D-Glucosamine 6-phosphate [cytosol] + 2 Phosphate [periplasm]. D-Glucosamine 6-phosphate transport via phosphate antiport (periplasm), encoded by uhpT.
- D-Gluconate [periplasm] + H+ [periplasm] <-> D-Gluconate [cytosol] + H+ [cytosol]. D-gluconate transport via proton symport, reversible (periplasm), encoded by PPBDW_RS19605.
- Phosphoenolpyruvate [cytosol] + D-Glucose [periplasm] -> D-Glucose 6-phosphate [cytosol] + Pyruvate [cytosol]. D-glucose transport via PEP:Pyr PTS (periplasm), encoded by (crr and WP_045042662.1) or (crr and WP_045041132.1 and WP_045042662.1) or (crr and WP_045041132.1 and WP_045042662.1 and WP_045042663.1) or (crr and WP_045042662.1 and WP_045042663.1 and WP_045045530.1).
- ATP [cytosol] + H2O [cytosol] + L-Glutamine [periplasm] -> ADP [cytosol] + L-Glutamine [cytosol] + H+ [cytosol] + Phosphate [cytosol]. L-glutamine transport via ABC system (periplasm) (EC 3.6.3.21), encoded by PPBDW_RS16525 and WP_045044848.1 and WP_080895392.1.
- 4-Aminobutanoate [cytosol] + L-Glutamate [periplasm] <-> L-Glutamate [cytosol] + 4-Aminobutanoate [periplasm]. 4-aminobutyrate/glutamate antiport (periplasm), encoded by WP_045043045.1.
- L-Glutamate [periplasm] + H+ [periplasm] <-> L-Glutamate [cytosol] + H+ [cytosol]. L-glutamate transport via proton symport, reversible (periplasm), encoded by WP_045043971.1 or WP_080895312.1.
- L-Glutamate [periplasm] + Sodium [periplasm] -> L-Glutamate [cytosol] + Sodium [cytosol]. Na+/glutamate symport (periplasm), encoded by WP_045041836.1.
- D-Glyceraldehyde [periplasm] <-> D-Glyceraldehyde [cytosol]. Glyceraldehyde facilitated diffusion (periplasm), encoded by WP_045042355.1.
- Glycine betaine [periplasm] + H+ [periplasm] -> Glycine betaine [cytosol] + H+ [cytosol]. Glycine betaine transport via proton symport (periplasm), no gene assigned.
- ATP [cytosol] + H2O [cytosol] + Glycerol 2-phosphate [periplasm] -> ADP [cytosol] + Glycerol 2-phosphate [cytosol] + H+ [cytosol] + Phosphate [cytosol]. Sn-Glycerol 2-phosphate transport via ABC system (periplasm), no gene assigned.
- Phosphate [cytosol] + Glycerol 3-phosphate [periplasm] -> Glycerol 3-phosphate [cytosol] + Phosphate [periplasm]. Glycerol-3-phosphate : phosphate antiporter (periplasm), encoded by glpT.
- Glycolate [periplasm] + H+ [periplasm] <-> Glycolate [cytosol] + H+ [cytosol]. Glycolate transport via proton symport, reversible (periplasm), encoded by WP_045044399.1.
- Glycerol [cytosol] <-> Glycerol [periplasm]. Glycerol transport via channel (periplasm), encoded by WP_045042355.1 (can also be spontaneous).
- Glycine [periplasm] + Sodium [periplasm] -> Glycine [cytosol] + Sodium [cytosol]. Glycine transport in via sodium symport (periplasm), encoded by WP_045045109.1.
- ATP [cytosol] + Reduced glutathione [cytosol] + H2O [cytosol] -> ADP [cytosol] + H+ [cytosol] + Phosphate [cytosol] + Reduced glutathione [periplasm]. Glutathione export via ABC system (cytoplasm to periplasm), encoded by WP_045042853.1 and WP_045044889.1.
- Guanine [periplasm] + H+ [periplasm] -> Guanine [cytosol] + H+ [cytosol]. Guanine transport in via proton symport (periplasm), encoded by WP_045042387.1.
- H2O [periplasm] <-> H2O [cytosol]. H2O transport via diffusion (periplasm), encoded by WP_036794037.1 (can also be spontaneous).
- Hydrogen sulfide [cytosol] -> Hydrogen sulfide [periplasm]. H2s transport (periplasm), spontaneous (no gene).
- H2 [periplasm] <-> H2 [cytosol]. Hydrogen transport diffusion (periplasm), spontaneous (no gene).
- L-Homoserine [cytosol] + H+ [periplasm] -> H+ [cytosol] + L-Homoserine [periplasm]. L-homoserineserine efflux via proton symport, encoded by WP_045042405.1.
- H+ [periplasm] + L-Isoleucine [periplasm] <-> H+ [cytosol] + L-Isoleucine [cytosol]. L-isoleucine reversible transport via proton symport (periplasm), encoded by WP_045045112.1.
- Myo-Inositol [periplasm] + Sodium [periplasm] -> Myo-Inositol [cytosol] + Sodium [cytosol]. Na+/myo-inositol symporter (periplasm), encoded by PPBDW_RS17655.
- ATP [cytosol] + H2O [cytosol] + KDO(2)-lipid IV(A) [cytosol] -> ADP [cytosol] + H+ [cytosol] + Phosphate [cytosol] + KDO(2)-lipid IV(A) [periplasm]. KDO(2)-lipid IV A transport via ABC system (periplasm), encoded by WP_045041436.1 or WP_045041556.1.
- L-alanine-D-glutamate [periplasm] + H+ [periplasm] -> L-alanine-D-glutamate [cytosol] + H+ [cytosol]. L-alanyl-D-glutamate transport in via proton symport (periplasm), encoded by WP_045042439.1 or WP_045042720.1.
- L-alanine-L-glutamate [periplasm] + H+ [periplasm] -> L-alanine-L-glutamate [cytosol] + H+ [cytosol]. L-alanyl-L-glutamate transport in via proton symport (periplasm), encoded by WP_045042439.1 or WP_045042720.1.
- Lactose [cytosol] + H+ [periplasm] -> H+ [cytosol] + Lactose [periplasm]. Lactose transport via proton aniport (periplasm), encoded by WP_045045088.1.
- H+ [periplasm] + L-Leucine [periplasm] <-> H+ [cytosol] + L-Leucine [cytosol]. L-leucine reversible transport via proton symport (periplasm), encoded by WP_045045112.1.
- H+ [periplasm] + Lipoate [periplasm] -> H+ [cytosol] + Lipoate [cytosol]. Lipoate transport via proton symport (periplasm), no gene assigned.
- H+ [periplasm] + L-Lactate [periplasm] <-> H+ [cytosol] + L-Lactate [cytosol]. L-lactate reversible transport via proton symport (periplasm), encoded by WP_045044399.1.
- 3 H+ [periplasm] + L-Malate [periplasm] -> 3 H+ [cytosol] + L-Malate [cytosol]. Malate transport via proton symport (3 H) (periplasm), encoded by PPBDW_RS14415 or PPBDW_RS05470.
- Phosphoenolpyruvate [cytosol] + Maltose [periplasm] -> Maltose 6'-phosphate [cytosol] + Pyruvate [cytosol]. Maltose transport via PEP:Pyr PTS (periplasm), encoded by (crr and WP_045042662.1) or (crr and WP_045042662.1 and WP_045042663.1 and WP_045045530.1).
- 2 Phosphate [cytosol] + D-Mannose 6-phosphate [periplasm] -> D-Mannose 6-phosphate [cytosol] + 2 Phosphate [periplasm]. Mannose-6-phosphate transport via phosphate antiport (periplasm), encoded by uhpT.
- Melibiose [cytosol] + H+ [periplasm] -> H+ [cytosol] + Melibiose [periplasm]. Melibiose transport in via antiport (periplasm), encoded by WP_045045088.1.
- Methanol [periplasm] <-> Methanol [cytosol]. Methanol reversible transport via diffusion (periplasm), spontaneous (no gene).
- ATP [cytosol] + H2O [cytosol] + L-Methionine [periplasm] -> ADP [cytosol] + H+ [cytosol] + L-Methionine [cytosol] + Phosphate [cytosol]. L-methionine transport via ABC system (periplasm), encoded by (PPBDW_RS03535 and WP_045043513.1) or (PPBDW_RS03535 and WP_045043513.1 and WP_045045789.1).
- H+ [periplasm] + S-Methyl-L-methionine [periplasm] -> H+ [cytosol] + S-Methyl-L-methionine [cytosol]. S-methylmethionine permease (periplasm), encoded by WP_045045243.1.
- H+ [periplasm] + Mn2+ [periplasm] -> H+ [cytosol] + Mn2+ [cytosol]. Manganese (Mn+2) transport in via proton symport (periplasm), encoded by WP_045044842.1.
- ATP [cytosol] + H2O [cytosol] + Methanesulfonate [periplasm] -> ADP [cytosol] + H+ [cytosol] + Methanesulfonate [cytosol] + Phosphate [cytosol]. Methanesulfonate transport via ABC system (periplasm), no gene assigned.
- Nitrogen [periplasm] <-> Nitrogen [cytosol]. Nitrogen exchange, diffusion (periplasm), no gene assigned.
- Nicotinate [periplasm] -> Nicotinate [cytosol]. Nicotinic acid uptake (periplasm), no gene assigned.
- NMN [periplasm] -> NMN [cytosol]. NMN permease (periplasm), encoded by pnuC.
- ATP [cytosol] + H2O [cytosol] + 1,2-didodecanoyl-sn-glycerol 3-phosphate [cytosol] -> ADP [cytosol] + H+ [cytosol] + Phosphate [cytosol] + 1,2-didodecanoyl-sn-glycerol 3-phosphate [periplasm]. Phosphatidate transport via ABC system (n-C12:0, periplasm), encoded by WP_045041436.1 or WP_045041556.1.
- ATP [cytosol] + H2O [cytosol] + 1,2-ditetradecanoyl-sn-glycerol 3-phosphate [cytosol] -> ADP [cytosol] + H+ [cytosol] + Phosphate [cytosol] + 1,2-ditetradecanoyl-sn-glycerol 3-phosphate [periplasm]. Phosphatidate transport via ABC system (n-C14:0, periplasm), encoded by WP_045041436.1 or WP_045041556.1.
- ATP [cytosol] + H2O [cytosol] + 1,2-ditetradec-7-enoyl-sn-glycerol 3-phosphate [cytosol] -> ADP [cytosol] + H+ [cytosol] + Phosphate [cytosol] + 1,2-ditetradec-7-enoyl-sn-glycerol 3-phosphate [periplasm]. Phosphatidate transport via ABC system (n-C14:1, periplasm), encoded by WP_045041436.1 or WP_045041556.1.
- ATP [cytosol] + H2O [cytosol] + 1,2-dihexadecanoyl-sn-glycerol 3-phosphate [cytosol] -> ADP [cytosol] + H+ [cytosol] + Phosphate [cytosol] + 1,2-dihexadecanoyl-sn-glycerol 3-phosphate [periplasm]. Phosphatidate transport via ABC system (n-C16:0, periplasm), encoded by WP_045041436.1 or WP_045041556.1.
- ATP [cytosol] + H2O [cytosol] + 1,2-dihexadec-9-enoyl-sn-glycerol 3-phosphate [cytosol] -> ADP [cytosol] + H+ [cytosol] + Phosphate [cytosol] + 1,2-dihexadec-9-enoyl-sn-glycerol 3-phosphate [periplasm]. Phosphatidate transport via ABC system (n-C16:1, periplasm), encoded by WP_045041436.1 or WP_045041556.1.
- ATP [cytosol] + H2O [cytosol] + 1,2-dioctadecanoyl-sn-glycerol 3-phosphate [cytosol] -> ADP [cytosol] + H+ [cytosol] + Phosphate [cytosol] + 1,2-dioctadecanoyl-sn-glycerol 3-phosphate [periplasm]. Phosphatidate transport via ABC system (n-C18:0, periplasm), encoded by WP_045041436.1 or WP_045041556.1.
- ATP [cytosol] + H2O [cytosol] + 1,2-dioctadec-11-enoyl-sn-glycerol 3-phosphate [cytosol] -> ADP [cytosol] + H+ [cytosol] + Phosphate [cytosol] + 1,2-dioctadec-11-enoyl-sn-glycerol 3-phosphate [periplasm]. Phosphatidate transport via ABC system (n-C18:1, periplasm), encoded by WP_045041436.1 or WP_045041556.1.
- ATP [cytosol] + H2O [cytosol] + Phosphatidylethanolamine (didodecanoyl, n-C12:0) [cytosol] -> ADP [cytosol] + H+ [cytosol] + Phosphate [cytosol] + Phosphatidylethanolamine (didodecanoyl, n-C12:0) [periplasm]. Phosphatidylethanolamine transport via ABC system (n-C12:0, periplasm), encoded by WP_045041436.1 or WP_045041556.1 or WP_045044510.1.
- ATP [cytosol] + H2O [cytosol] + Phosphatidylethanolamine (ditetradecanoyl, n-C14:0) [cytosol] -> ADP [cytosol] + H+ [cytosol] + Phosphate [cytosol] + Phosphatidylethanolamine (ditetradecanoyl, n-C14:0) [periplasm]. Phosphatidylethanolamine transport via ABC system (n-C14:0, periplasm), encoded by WP_045041436.1 or WP_045041556.1.
- ATP [cytosol] + H2O [cytosol] + Phosphatidylethanolamine (ditetradec-7-enoyl, n-C14:1) [cytosol] -> ADP [cytosol] + H+ [cytosol] + Phosphate [cytosol] + Phosphatidylethanolamine (ditetradec-7-enoyl, n-C14:1) [periplasm]. Phosphatidylethanolamine transport via ABC system (n-C14:1, periplasm), encoded by WP_045041436.1 or WP_045041556.1.
- ATP [cytosol] + H2O [cytosol] + Phosphatidylethanolamine (dihexadecanoyl, n-C16:0) [cytosol] -> ADP [cytosol] + H+ [cytosol] + Phosphate [cytosol] + Phosphatidylethanolamine (dihexadecanoyl, n-C16:0) [periplasm]. Phosphatidylethanolamine transport via ABC system (n-C16:0, periplasm), encoded by WP_045041436.1 or WP_045041556.1 or WP_045044510.1.
- ATP [cytosol] + H2O [cytosol] + Phosphatidylethanolamine (dihexadec-9enoyl, n-C16:1) [cytosol] -> ADP [cytosol] + H+ [cytosol] + Phosphate [cytosol] + Phosphatidylethanolamine (dihexadec-9enoyl, n-C16:1) [periplasm]. Phosphatidylethanolamine transport via ABC system (n-C16:1, periplasm), encoded by WP_045041436.1 or WP_045041556.1 or WP_045044510.1.
- ATP [cytosol] + H2O [cytosol] + Phosphatidylethanolamine (dioctadecanoyl, n-C18:0) [cytosol] -> ADP [cytosol] + H+ [cytosol] + Phosphate [cytosol] + Phosphatidylethanolamine (dioctadecanoyl, n-C18:0) [periplasm]. Phosphatidylethanolamine transport via ABC system (n-C18:0, periplasm), encoded by WP_045041436.1 or WP_045041556.1 or WP_045044510.1.
- ATP [cytosol] + H2O [cytosol] + Phosphatidylethanolamine (dioctadec-11-enoyl, n-C18:1) [cytosol] -> ADP [cytosol] + H+ [cytosol] + Phosphate [cytosol] + Phosphatidylethanolamine (dioctadec-11-enoyl, n-C18:1) [periplasm]. Phosphatidylethanolamine transport via ABC system (n-C18:1, periplasm), encoded by WP_045041436.1 or WP_045041556.1 or WP_045044510.1.
- ATP [cytosol] + H2O [cytosol] + Phosphatidylglycerol (didodecanoyl, n-C12:0) [cytosol] -> ADP [cytosol] + H+ [cytosol] + Phosphate [cytosol] + Phosphatidylglycerol (didodecanoyl, n-C12:0) [periplasm]. Phosphatidylglycerol transport via ABC system (n-C12:0, periplasm), encoded by WP_045041436.1 or WP_045041556.1.
- ATP [cytosol] + H2O [cytosol] + Phosphatidylglycerol (ditetradecanoyl, n-C14:0) [cytosol] -> ADP [cytosol] + H+ [cytosol] + Phosphate [cytosol] + Phosphatidylglycerol (ditetradecanoyl, n-C14:0) [periplasm]. Phosphatidylglycerol transport via ABC system (n-C14:0, periplasm), encoded by WP_045041436.1 or WP_045041556.1.
- ATP [cytosol] + H2O [cytosol] + Phosphatidylglycerol (ditetradec-7-enoyl, n-C14:1) [cytosol] -> ADP [cytosol] + H+ [cytosol] + Phosphate [cytosol] + Phosphatidylglycerol (ditetradec-7-enoyl, n-C14:1) [periplasm]. Phosphatidylglycerol transport via ABC system (n-C14:1, periplasm), encoded by WP_045041436.1 or WP_045041556.1.
- ATP [cytosol] + H2O [cytosol] + Phosphatidylglycerol (dihexadecanoyl, n-C16:0) [cytosol] -> ADP [cytosol] + H+ [cytosol] + Phosphate [cytosol] + Phosphatidylglycerol (dihexadecanoyl, n-C16:0) [periplasm]. Phosphatidylglycerol transport via ABC system (n-C16:0, periplasm), encoded by WP_045041436.1 or WP_045041556.1.
- ATP [cytosol] + H2O [cytosol] + Phosphatidylglycerol (dihexadec-9-enoyl, n-C16:1) [cytosol] -> ADP [cytosol] + H+ [cytosol] + Phosphate [cytosol] + Phosphatidylglycerol (dihexadec-9-enoyl, n-C16:1) [periplasm]. Phosphatidylglycerol transport via ABC system (n-C16:1, periplasm), encoded by WP_045041436.1 or WP_045041556.1.
- ATP [cytosol] + H2O [cytosol] + Phosphatidylglycerol (dioctadecanoyl, n-C18:0) [cytosol] -> ADP [cytosol] + H+ [cytosol] + Phosphate [cytosol] + Phosphatidylglycerol (dioctadecanoyl, n-C18:0) [periplasm]. Phosphatidylglycerol transport via ABC system (n-C18:0, periplasm), encoded by WP_045041436.1 or WP_045041556.1.
- ATP [cytosol] + H2O [cytosol] + Phosphatidylglycerol (dioctadec-11-enoyl, n-C18:1) [cytosol] -> ADP [cytosol] + H+ [cytosol] + Phosphate [cytosol] + Phosphatidylglycerol (dioctadec-11-enoyl, n-C18:1) [periplasm]. Phosphatidylglycerol transport via ABC system (n-C18:1, periplasm), encoded by WP_045041436.1 or WP_045041556.1.
- ATP [cytosol] + H2O [cytosol] + Phosphatidylglycerophosphate (didodecanoyl, n-C12:0) [cytosol] -> ADP [cytosol] + H+ [cytosol] + Phosphate [cytosol] + Phosphatidylglycerophosphate (didodecanoyl, n-C12:0) [periplasm]. Phosphatidylglycerophosphate transport via ABC system (n-C12:0, periplasm), encoded by WP_045041436.1 or WP_045041556.1 or WP_045044510.1.
- ATP [cytosol] + H2O [cytosol] + Phosphatidylglycerophosphate (ditetradecanoyl, n-C14:0) [cytosol] -> ADP [cytosol] + H+ [cytosol] + Phosphate [cytosol] + Phosphatidylglycerophosphate (ditetradecanoyl, n-C14:0) [periplasm]. Phosphatidylglycerophosphate transport via ABC system (n-C14:0, periplasm), encoded by WP_045041436.1 or WP_045041556.1.
- ATP [cytosol] + H2O [cytosol] + Phosphatidylglycerophosphate (ditetradec-7-enoyl, n-C14:1) [cytosol] -> ADP [cytosol] + H+ [cytosol] + Phosphate [cytosol] + Phosphatidylglycerophosphate (ditetradec-7-enoyl, n-C14:1) [periplasm]. Phosphatidylglycerophosphate transport via ABC system (n-C14:1, periplasm), encoded by WP_045041436.1 or WP_045041556.1.
- ATP [cytosol] + H2O [cytosol] + Phosphatidylglycerophosphate (dihexadecanoyl, n-C16:0) [cytosol] -> ADP [cytosol] + H+ [cytosol] + Phosphate [cytosol] + Phosphatidylglycerophosphate (dihexadecanoyl, n-C16:0) [periplasm]. Phosphatidylglycerophosphate transport via ABC system (n-C16:0, periplasm), encoded by WP_045041436.1 or WP_045041556.1 or WP_045044510.1.
- ATP [cytosol] + H2O [cytosol] + Phosphatidylglycerophosphate (dihexadec-9-enoyl, n-C16:1) [cytosol] -> ADP [cytosol] + H+ [cytosol] + Phosphate [cytosol] + Phosphatidylglycerophosphate (dihexadec-9-enoyl, n-C16:1) [periplasm]. Phosphatidylglycerophosphate transport via ABC system (n-C16:1, periplasm), encoded by WP_045041436.1 or WP_045041556.1 or WP_045044510.1.
- ATP [cytosol] + H2O [cytosol] + Phosphatidylglycerophosphate (dioctadecanoyl, n-C18:0) [cytosol] -> ADP [cytosol] + H+ [cytosol] + Phosphate [cytosol] + Phosphatidylglycerophosphate (dioctadecanoyl, n-C18:0) [periplasm]. Phosphatidylglycerophosphate transport via ABC system (n-C18:0, periplasm), encoded by WP_045041436.1 or WP_045041556.1 or WP_045044510.1.
- ATP [cytosol] + H2O [cytosol] + Phosphatidylglycerophosphate (dioctadec-11-enoyl, n-C18:1) [cytosol] -> ADP [cytosol] + H+ [cytosol] + Phosphate [cytosol] + Phosphatidylglycerophosphate (dioctadec-11-enoyl, n-C18:1) [periplasm]. Phosphatidylglycerophosphate transport via ABC system (n-C18:1, periplasm), encoded by WP_045041436.1 or WP_045041556.1 or WP_045044510.1.
- Sodium [periplasm] + (R)-Pantothenate [periplasm] -> Sodium [cytosol] + (R)-Pantothenate [cytosol]. Pantothenate sodium symporter (periplasm), encoded by WP_045045540.1.
- Sodium [periplasm] + Propionate (n-C3:0) [periplasm] -> Sodium [cytosol] + Propionate (n-C3:0) [cytosol]. Na+/Propionate symporter (periplasm), encoded by WP_045042156.1.
- H+ [periplasm] + Phenylpropanoate [periplasm] <-> H+ [cytosol] + Phenylpropanoate [cytosol]. 3-phenylpropionate transport via proton symport, reversible (periplasm), encoded by WP_045043685.1.
- ATP [cytosol] + H2O [cytosol] + L-Prolinylglycine [periplasm] -> ADP [cytosol] + H+ [cytosol] + Phosphate [cytosol] + L-Prolinylglycine [cytosol]. L-Prolinylglycine (Pro-Gly) transport via ABC system (periplasm), no gene assigned.
- Sodium [periplasm] + L-Proline [periplasm] -> Sodium [cytosol] + L-Proline [cytosol]. Na+/Proline-L symporter (periplasm), encoded by WP_045042156.1.
- ATP [cytosol] + H2O [cytosol] + Putrescine [periplasm] -> ADP [cytosol] + H+ [cytosol] + Phosphate [cytosol] + Putrescine [cytosol]. Putrescine transport via ABC system (periplasm) (EC 3.6.3.31), encoded by WP_045044994.1 or (potA and potB and potC and WP_045042028.1).
- H+ [periplasm] + Putrescine [periplasm] -> H+ [cytosol] + Putrescine [cytosol]. Putrescine transport in via proton symport, encoded by potE.
- Pyridoxamine [periplasm] -> Pyridoxamine [cytosol]. Pyridoxamine import, no gene assigned.
- ATP [cytosol] + H2O [cytosol] + Salmochelin-S4 [cytosol] -> ADP [cytosol] + H+ [cytosol] + Phosphate [cytosol] + Salmochelin-S4 [periplasm]. Salmochelin S4 transport via ABC system periplasm, encoded by WP_045043997.1.
- Phosphoenolpyruvate [cytosol] + Salicin [periplasm] -> Pyruvate [cytosol] + Salicin 6-phosphate [cytosol]. Salicin transport via PEPPyr  periplasm, no gene assigned.
- H+ [periplasm] + L-Serine [periplasm] <-> H+ [cytosol] + L-Serine [cytosol]. L-serine reversible transport via proton symport (periplasm), encoded by WP_045044103.1 or WP_045044297.1.
- Sodium [periplasm] + L-Serine [periplasm] -> Sodium [cytosol] + L-Serine [cytosol]. L-serine via sodium symport (periplasm), encoded by sstT.
- ATP [cytosol] + H2O [cytosol] + Spermidine [periplasm] -> ADP [cytosol] + H+ [cytosol] + Phosphate [cytosol] + Spermidine [cytosol]. Spermidine transport via ABC system (periplasm) (EC 3.6.3.31), encoded by potA and potB and potC and WP_045042028.1.
- D-tartrate [periplasm] <-> D-tartrate [cytosol]. D Tartrate facilitated transport periplasm, no gene assigned.
- 3 H+ [periplasm] + D-tartrate [periplasm] -> 3 H+ [cytosol] + D-tartrate [cytosol]. D-tartrate transport via proton symport (3 H) (periplasm), encoded by PPBDW_RS05470.
- ATP [cytosol] + H2O [cytosol] + Taurine [periplasm] -> ADP [cytosol] + H+ [cytosol] + Phosphate [cytosol] + Taurine [cytosol]. Taurine transport via ABC system (periplasm) (EC 3.6.3.36), no gene assigned.
- ATP [cytosol] + H2O [cytosol] + Thiamin [periplasm] -> ADP [cytosol] + H+ [cytosol] + Phosphate [cytosol] + Thiamin [cytosol]. Thiamine transport via ABC system (periplasm), encoded by WP_045045351.1 and WP_045045352.1 and WP_045045360.1.
- H+ [periplasm] + Thymidine [periplasm] <-> H+ [cytosol] + Thymidine [cytosol]. Thymidine transport in via proton symport (periplasm), encoded by WP_045043922.1.
- Sodium [periplasm] + L-Threonine [periplasm] -> Sodium [cytosol] + L-Threonine [cytosol]. L-threonine  via sodium symport (periplasm), encoded by sstT.
- Phosphoenolpyruvate [cytosol] + Trehalose [periplasm] -> Pyruvate [cytosol] + Alpha,alpha'-Trehalose 6-phosphate [cytosol]. Trehalose transport via PEP:Pyr PTS (periplasm) (EC 2.7.1.69), no gene assigned.
- H+ [periplasm] + L-Tryptophan [periplasm] <-> H+ [cytosol] + L-Tryptophan [cytosol]. L-tryptophan reversible transport via proton symport (periplasm), encoded by WP_045043509.1.
- H+ [periplasm] + L-Tyrosine [periplasm] <-> H+ [cytosol] + L-Tyrosine [cytosol]. L-tyrosine reversible transport via proton symport (periplasm), encoded by WP_045044353.1.
- Urea [periplasm] <-> Urea [cytosol]. Urea transport via facilitate diffusion (periplasm), encoded by WP_045042355.1.
- H+ [periplasm] + Uridine [periplasm] <-> H+ [cytosol] + Uridine [cytosol]. Uridine transport in via proton symport (periplasm), encoded by WP_045043922.1.
- H+ [periplasm] + L-Valine [periplasm] <-> H+ [cytosol] + L-Valine [cytosol]. L-valine reversible transport via proton symport (periplasm), encoded by WP_045045112.1.
- H+ [periplasm] + Xanthine [periplasm] -> H+ [cytosol] + Xanthine [cytosol]. Xanthine transport in via proton symport (periplasm), encoded by WP_045042387.1.
- H+ [periplasm] + Arsenate [periplasm] <-> Arsenate [cytosol] + H+ [cytosol]. Arsenate reversible transport via symport (periplasm), no gene assigned.
- Arsenate [cytosol] + Sodium [periplasm] -> Sodium [cytosol] + Arsenate [periplasm]. Arsenate transporter via sodium antiport (periplasm), encoded by WP_045041819.1.
- 1,5-Diaminopentane [cytosol] + H+ [periplasm] + L-Lysine [periplasm] -> H+ [cytosol] + L-Lysine [cytosol] + 1,5-Diaminopentane [periplasm]. Lysine/Cadaverine antiporter (periplasm), encoded by WP_045044172.1.
- L-Lysine [cytosol] + H+ [periplasm] -> H+ [cytosol] + L-Lysine [periplasm]. L-lysine transport out via proton antiport (cytoplasm to periplasm), encoded by WP_045044099.1.
- H+ [periplasm] + D Arabinose [periplasm] -> H+ [cytosol] + D Arabinose [cytosol]. D-arabinose transport via proton symport (periplasm), encoded by PPBDW_RS13565.
- H+ [periplasm] + D Arabinose [cytosol] -> H+ [cytosol] + D Arabinose [periplasm]. D-arabinose transport via proton antiport (periplasm), encoded by WP_045042748.1 or WP_045045088.1.
- Formate [periplasm] + H+ [periplasm] -> Formate [cytosol] + H+ [cytosol]. Formate transport via proton symport (uptake only, periplasm), encoded by focA.
- Formate [cytosol] -> Formate [periplasm]. Formate transport via diffusion (cytoplasm to periplasm), encoded by focA.
- Formate [cytosol] + Oxalate [periplasm] <-> Oxalate [cytosol] + Formate [periplasm]. Oxalate:Formate antiporter (periplasm), encoded by WP_045041835.1.
- H+ [cytosol] + Indole [cytosol] -> H+ [periplasm] + Indole [periplasm]. Indole transport via proton symport, irreversible (periplasm), encoded by WP_045045861.1 or (PPBDW_RS00635 and WP_045045861.1) or (PPBDW_RS00635 and WP_045041796.1 and WP_045045861.1).
- H+ [periplasm] + Indole [periplasm] <-> H+ [cytosol] + Indole [cytosol]. Indole transport via proton symport, reversible (periplasm), encoded by WP_045043509.1.

Subsystem: Transport, Inner Membrane